Fructose and mannose metabolism - Triplophysa dalaica
KEGG pathway tdw00051
Organism: Triplophysa dalaica (Eukaryotes > Animals > Fishes > Cypriniformes)
Projected from a reference pathway through KEGG orthologs, so not all of it need apply to this organism.
Class: Metabolism > Carbohydrate metabolism

GDP-Man biosynthesis, Man => GDP-Man (module M01015, complete in this genome):
1) D-Mannose => D-Mannose 6-phosphate. ATP + D-Mannose <=> ADP + D-Mannose 6-phosphate (R01326, EC 2.7.1.1). Catalysed by hexokinase: hk2 (130419046), hkdc1 (130431787), hk1 (130431788).
2) D-Mannose 6-phosphate <=> D-Mannose 1-phosphate (R01818, EC 5.4.2.8). Catalysed by phosphomannomutase: pmm2 (130414601), pmm1 (130426747).
3) D-Mannose 1-phosphate => GDP-mannose. GTP + D-Mannose 1-phosphate <=> Diphosphate + GDP-mannose (R00885, EC 2.7.7.13). Catalysed by mannose-1-phosphate guanylyltransferase: gmppab (130424667), gmppaa (130428078).

Further reactions:
  D-Fructose 6-phosphate <=> D-Mannose 6-phosphate. D-Mannose 6-phosphate <=> D-Fructose 6-phosphate (R00772, EC 5.3.1.8). Catalysed by mannose-6-phosphate isomerase: mpi (130414124).
  GDP-mannose => GDP-4-dehydro-6-deoxy-D-mannose. GDP-mannose <=> GDP-4-dehydro-6-deoxy-D-mannose + H2O (R00888, EC 4.2.1.47). Catalysed by GDPmannose 4,6-dehydratase: gmds (130434771).
  D-Fructose => D-Fructose 6-phosphate. ATP + D-Fructose <=> ADP + D-Fructose 6-phosphate (R00760, EC 2.7.1.1). Catalysed by hexokinase: hk2, hkdc1, hk1.
  D-Fructose 6-phosphate => D-Fructose 1,6-bisphosphate. ATP + D-Fructose 6-phosphate <=> ADP + D-Fructose 1,6-bisphosphate (R00756, EC 2.7.1.11). Catalysed by 6-phosphofructokinase 1: pfkma (130409458), pfklb (130410024), pfkpa (130412966), pfkpb (130417622), pfkmb (130424377), pfkla (130427313).
  D-Fructose 1,6-bisphosphate => D-Fructose 6-phosphate. D-Fructose 1,6-bisphosphate + H2O <=> D-Fructose 6-phosphate + Orthophosphate (R00762, EC 3.1.3.11). Catalysed by fructose-1,6-bisphosphatase I: fbp2 (130419087), fbp1b (130419281), fbp1a (130419322).
  D-Fructose 1,6-bisphosphate <=> D-Glyceraldehyde 3-phosphate. D-Fructose 1,6-bisphosphate <=> Glycerone phosphate + D-Glyceraldehyde 3-phosphate (R01068, EC 4.1.2.13). Catalysed by fructose-bisphosphate aldolase, class I: aldocb (130407742), aldoaa (130426089), aldoca (130428582), aldob (130437596), aldoab (130439014).
  D-Glyceraldehyde 3-phosphate <=> Glycerone phosphate (R01015, EC 5.3.1.1). Catalysed by triosephosphate isomerase (TIM): tpi1a (130416024), tpi1b (130433515).
  beta-D-Fructose 2,6-bisphosphate => D-Fructose 6-phosphate. beta-D-Fructose 2,6-bisphosphate + H2O <=> D-Fructose 6-phosphate + Orthophosphate (R00763, EC 3.1.3.46). Catalysed by 6-phosphofructo-2-kinase / fructose-2,6-biphosphatase 3: pfkfb3 (130420977); fructose-2,6-bisphosphatase: tigara (130413911), tigarb (130421000); 6-phosphofructo-2-kinase / fructose-2,6-biphosphatase 1: si:dkey-96f10.1 (130408771), pfkfb1 (130409130); 6-phosphofructo-2-kinase / fructose-2,6-biphosphatase 2: pfkfb2a (130409329), pfkfb2b (130410300); 6-phosphofructo-2-kinase / fructose-2,6-biphosphatase 4: pfkfb4a (130410212), pfkfb4b (130424955).
  D-Fructose => D-Fructose 1-phosphate. ATP + D-Fructose <=> ADP + D-Fructose 1-phosphate (R00866, EC 2.7.1.3). Catalysed by ketohexokinase: khk (130437106).
  D-Fructose 1-phosphate <=> Glycerone phosphate + D-Glyceraldehyde (R02568, EC 4.1.2.13). Catalysed by fructose-bisphosphate aldolase, class I: aldocb, aldoaa, aldoca, aldob, aldoab.
  D-Glyceraldehyde => D-Glyceraldehyde 3-phosphate. ATP + D-Glyceraldehyde <=> ADP + D-Glyceraldehyde 3-phosphate (R01059, EC 2.7.1.28). Catalysed by triose/dihydroxyacetone kinase / FAD-AMP lyase (cyclizing): tkfc (130425456).
  beta-D-Fructose 2,6-bisphosphate => beta-D-Fructose 6-phosphate. beta-D-Fructose 2,6-bisphosphate + H2O <=> beta-D-Fructose 6-phosphate + Orthophosphate (R02731, EC 3.1.3.46). Catalysed by 6-phosphofructo-2-kinase / fructose-2,6-biphosphatase 3: pfkfb3; fructose-2,6-bisphosphatase: tigara, tigarb.
  D-Sorbitol <=> D-Fructose. D-Sorbitol + NAD+ <=> D-Fructose + NADH + H+ (R00875, EC 1.1.1.14). Catalysed by L-iditol 2-dehydrogenase: sord (130421969).
  D-Sorbitol <=> alpha-D-Glucose. D-Sorbitol + NADP+ <=> alpha-D-Glucose + NADPH + H+ (R01787, EC 1.1.1.21). Catalysed by aldehyde reductase: 130420847.
  L-Fucose => L-Fucose 1-phosphate. ATP + L-Fucose <=> ADP + L-Fucose 1-phosphate (R03161, EC 2.7.1.52). Catalysed by fucokinase: 130414148.
  L-Fucose 1-phosphate <=> GDP-L-fucose. GTP + L-Fucose 1-phosphate <=> Diphosphate + GDP-L-fucose (R01951, EC 2.7.7.30). Catalysed by fucose-1-phosphate guanylyltransferase: fpgt (130407112).
  L-Fucose => L-Fucono-1,5-lactone. L-Fucose + NAD+ <=> L-Fucono-1,5-lactone + NADH + H+ (R08926, EC 1.1.1.122). Catalysed by D-threo-aldose 1-dehydrogenase: hsd17b14 (130426304).
  L-Fuconate => 2-Dehydro-3-deoxy-L-fuconate. L-Fuconate <=> 2-Dehydro-3-deoxy-L-fuconate + H2O (R03688, EC 4.2.1.68). Catalysed by L-fuconate dehydratase: enosf1 (130428074).
  alpha-L-Fucopyranose <=> beta-L-Fucopyranose (R10764, EC 5.1.3.29). Catalysed by L-fucose mutarotase: fuom (130431741).

Modules complete in this genome:
  GDP-Man biosynthesis, Man => GDP-Man (M01015)
  GDP-Man biosynthesis, Fru-6P => GDP-Man (M01000)
